Pyridoxal 5'-phosphate salvage in Pseudomonas caspiana

Class: Cofactor metabolism. Proteins placed by automatic annotation (unreviewed entries).

Sub-pathway: pyridoxal 5'-phosphate from pyridoxal
Step 1 of 1: pyridoxal kinase (EC 2.7.1.35). Genes: pdxY (AUC60_15690, A0A1Y3NZ40)
  pyridoxal + ATP = pyridoxal 5'-phosphate + ADP + H(+) [RHEA:10224]

Sub-pathway: pyridoxal 5'-phosphate from pyridoxine 5'-phosphate
Step 1 of 1: pyridoxal 5'-phosphate synthase (EC 1.4.3.5). Genes: pdxH (AUC60_27110, A0A1Y3NSX5)
  pyridoxine 5'-phosphate + O2 = pyridoxal 5'-phosphate + H2O2 [RHEA:15149]
  pyridoxamine 5'-phosphate + O2 + H2O = pyridoxal 5'-phosphate + H2O2 + NH4(+) [RHEA:15817]
